Organism: Homo sapiens

Components:
- SERPINI2 (Serpin I2, UniProt O75830)
- SLC2A4 (Solute carrier family 2, facilitated glucose transporter member 4, UniProt P14672)
- TEX30 (Testis-expressed protein 30, UniProt Q5JUR7)

hu.MAP: huMAP3_09911.1
Evidence: machine learning method evidence used in automatic assertion (ECO:0008004)

Complex: Predicted complex SERPINI2-SLC2A4-TEX30
Complex Portal accession: CPX-22562